Golgi-to-ER retrograde transport

Organism: Rattus norvegicus
Source: Reactome R-RNO-8856688

Inferred computationally, by protein orthology, from the curated human pathway; names of forms and residue numbers follow that pathway's proteins.

Part of: Intra-Golgi and retrograde Golgi-to-ER traffic
Sub-pathways:
- COPI-independent Golgi-to-ER retrograde traffic
- COPI-dependent Golgi-to-ER retrograde traffic

Evidence (PubMed): 23378591, 23732476, 25233431

Genes (sub-pathways included) (109): A0A8I6A0T5, A0A8I6AIV4, Actr10, Actr1a, Agpat3, Arcn1, Arf1, Arf3, Arf4, Arf5, Arfgap1, Arfgap2, Arfgap3, B1WC01, Bicd1, Bicd2, Bnip1, Cenpe, Copa, Copb1, Copb2, Cope, Copg1, Copg2, Copz1, Copz2, D4ADD8, Dctn1, Dctn2, Dctn4, Dync1h1, Dync1i1, Dync1i2, Dync1li1, Dync1li2, Dynll1, Dynll2, Galnt1, Galnt2, Gbf1, Kdelr1, Kdelr2, Kdelr3, Kif11, Kif12, Kif13b, Kif15, Kif16b, Kif18a, Kif18b, Kif19, Kif1a, Kif1b, Kif1c, Kif20b, Kif21a, Kif21b, Kif22, Kif23, Kif26a, Kif26b, Kif27, Kif28, Kif2a, Kif2b, Kif2c, Kif3a, Kif3b, Kif3c, Kif4a, Kif4b, Kif5a, Kif5b, Kif6, Kif9, Kifap3, Kifc1, Kifc2, Klc1, Klc2, Klc3, Klc4, Napa, Napb, Napg, Nbas, Nsf, Pafah1b1, Pafah1b2, Pafah1b3, Pla2g4a, Pla2g6, Rab18, Rab1a, Rab1b, Rab3gap1, Rab3gap2, Rab6a, Rab6b, Racgap1, Rint1, Stx18, Tmed10, Tmed2, Tmed3, Tmed7, Tmed9, Use1, Zw10